Lipoate biosynthesis in Oxynema aestuarii AP17

Genome GCF_012295525.1 (Cyanobacteriota); 3 of 3 orthologous groups present.

- LipA, Lipoate synthase (COG0320; EC 2.8.1.8): HCG48_RS05065 (WP_168568178.1, 314 aa), HCG48_RS08735 (WP_168568808.1, 292 aa)
  [[Fe-S] cluster scaffold protein carrying a second [4Fe-4S](2+) cluster] + N(6)-octanoyl-L-lysyl-[protein] + 2 oxidized [2Fe-2S]-[ferredoxin] + 2 S-adenosyl-L-methionine + 4 H(+) = [[Fe-S] cluster scaffold protein] + N(6)-[(R)-dihydrolipoyl]-L-lysyl-[protein] + 4 Fe(3+) + 2 hydrogen sulfide + 2 5'-deoxyadenosine + 2 L-methionine + 2 reduced [2Fe-2S]-[ferredoxin]
- LipB, Lipoate-protein ligase B (COG0321; EC 2.3.1.181): HCG48_RS21700 (WP_168571037.1, 225 aa)
  octanoyl-[ACP] + L-lysyl-[protein] = N(6)-octanoyl-L-lysyl-[protein] + holo-[ACP] + H(+)
- LplA, Lipoate-protein ligase A (COG0095; EC 6.3.1.20): HCG48_RS15885 (WP_168570030.1, 276 aa)
  L-lysyl-[lipoyl-carrier protein] + (R)-lipoate + ATP = N(6)-[(R)-lipoyl]-L-lysyl-[lipoyl-carrier protein] + AMP + diphosphate + H(+)
